Pathway: Inositol phosphate metabolism - Prevotella multiformis
KEGG pathway pmuf00562
Organism: Prevotella multiformis (Prokaryotes > Bacteria > Bacteroidota > Prevotella)
The steps and any description are KEGG's general ones. This genome's genes are matched to them by orthology.
Only part of this genome's gene assignments is listed here.
Class: Metabolism > Carbohydrate metabolism

## Reactions
- D-Glucose 6-phosphate <=> 1D-myo-Inositol 3-phosphate (R07324, EC 5.5.1.4). Catalysed by myo-inositol-1-phosphate synthase: J4864_10655.
